A KEGG organism pathway
Organism: Balaenoptera musculus (blue whale) (Eukaryotes > Animals > Mammals > Artiodactyla)
The steps and any description are KEGG's general ones. This genome's genes are matched to them by orthology.

Reaction sequence 1:
Step 1: [Protein]-L-serine + UDP-N-acetyl-D-galactosamine => Tn antigen. UDP-N-acetyl-D-galactosamine + [Protein]-L-serine <=> UDP + Tn antigen (R05907, EC 2.4.1.41). Catalysed by polypeptide N-acetylgalactosaminyltransferase: GALNT9 (118880245), GALNT17 (118880947), GALNT2 (118882435), GALNT16 (118890345), GALNT10 (118893167), GALNT15 (118895024), GALNT7 (118896635), GALNTL6 (118896636), 118896927, GALNT12 (118897524), GALNT13 (118897686), GALNT5 (118898203), GALNT3 (118898573), GALNT18 (118899263), GALNTL5 (118900826), GALNT11 (118900982), GALNT8 (118901990), GALNT6 (118902200), 118902204, GALNT14 (118906114), GALNT1 (118906646).
Step 2: Tn antigen => Thomsen-Friedenreich antigen. UDP-D-galactose + Tn antigen <=> UDP + Thomsen-Friedenreich antigen (R05908, EC 2.4.1.122). Catalysed by glycoprotein-N-acetylgalactosamine 3-beta-galactosyltransferase: C1GALT1 (118901016); C1GALT1-specific chaperone 1: C1GALT1C1 (118889187).
Step 3: Thomsen-Friedenreich antigen => (Gal)1 (GalNAc)1 (GlcNAc)1 (Ser/Thr)1. UDP-N-acetyl-D-glucosamine + Thomsen-Friedenreich antigen <=> UDP + G00025 (R05912, EC 2.4.1.102). Catalysed by beta-1,3-galactosyl-O-glycosyl-glycoprotein beta-1,6-N-acetylglucosaminyltransferase: GCNT1 (118896626); N-acetylglucosaminyltransferase 3, mucin type: GCNT3 (118890408); beta-1,6-N-acetylglucosaminyltransferase 4: GCNT4 (118891786).
Step 4: From the product of step 1: Tn antigen => (GalNAc)1 (GlcNAc)1 (Ser/Thr)1. UDP-N-acetyl-D-glucosamine + Tn antigen <=> UDP + G00028 (R05909, EC 2.4.1.147). Catalysed by acetylgalactosaminyl-O-glycosyl-glycoprotein beta-1,3-N-acetylglucosaminyltransferase: B3GNT6 (118899507).
Step 5: (GalNAc)1 (GlcNAc)1 (Ser/Thr)1 => (GalNAc)1 (GlcNAc)2 (Ser/Thr)1. UDP-N-acetyl-D-glucosamine + G00028 <=> UDP + G00029 (R05915, EC 2.4.1.148). Catalysed by N-acetylglucosaminyltransferase 3, mucin type: GCNT3.
Step 6: From the product of step 1: Tn antigen => (GalNAc)1 (GlcNAc)1 (Ser/Thr)1. UDP-N-acetyl-D-glucosamine + Tn antigen <=> UDP + G00031 (R05910, EC 2.4.1.102). Catalysed by beta-1,3-galactosyl-O-glycosyl-glycoprotein beta-1,6-N-acetylglucosaminyltransferase: GCNT1.

Further reactions:
Tn antigen => Sialyl-Tn antigen. CMP-N-acetylneuraminate + Tn antigen <=> CMP + Sialyl-Tn antigen (R05911, EC 2.4.3.3). Catalysed by alpha-N-acetylgalactosaminide alpha-2,6-sialyltransferase (sialyltransferase 7A): ST6GALNAC1 (118886799).
Thomsen-Friedenreich antigen => Sialyl T antigen. CMP-N-acetylneuraminate + Thomsen-Friedenreich antigen <=> CMP + Sialyl T antigen (R05913, EC 2.4.3.4). Catalysed by beta-galactoside alpha-2,3-sialyltransferase (sialyltransferase 4A): ST3GAL1 (118883441); beta-galactoside alpha-2,3-sialyltransferase (sialyltransferase 4B): ST3GAL2 (118884729).
Sialyl T antigen => (Gal)1 (GalNAc)1 (Neu5Ac)2 (Ser/Thr)1. CMP-N-acetylneuraminate + Sialyl T antigen <=> CMP + G00027 (R05914, EC 2.4.3.3, 2.4.3.7). Catalysed by N-acetylgalactosaminide alpha-2,6-sialyltransferase (sialyltransferase 7C): ST6GALNAC3 (118885118); N-acetylgalactosaminide alpha-2,6-sialyltransferase (sialyltransferase 7D): ST6GALNAC4 (118896696); alpha-N-acetylgalactosaminide alpha-2,6-sialyltransferase (sialyltransferase 7A): ST6GALNAC1; alpha-N-acetylgalactosaminide alpha-2,6-sialyltransferase (sialyltransferase 7B): ST6GALNAC2 (118886801).
Thomsen-Friedenreich antigen => (Gal)1 (GalNAc)1 (Neu5Ac)1 (Ser/Thr)1. CMP-N-acetylneuraminate + Thomsen-Friedenreich antigen <=> CMP + G10794 (R12704, EC 2.4.3.3). Catalysed by alpha-N-acetylgalactosaminide alpha-2,6-sialyltransferase (sialyltransferase 7A): ST6GALNAC1; alpha-N-acetylgalactosaminide alpha-2,6-sialyltransferase (sialyltransferase 7B): ST6GALNAC2.
Thomsen-Friedenreich antigen => (Gal)1 (GalNAc)1 (GlcNAc)1 (Ser/Thr)1. UDP-N-acetyl-D-glucosamine + Thomsen-Friedenreich antigen <=> UDP + G13153 (R12705). Catalysed by beta-1,3-N-acetylglucosaminyltransferase 3: B3GNT3 (118892972).
(GalNAc)1 (GlcNAc)1 (Ser/Thr)1 => (Gal)1 (GalNAc)1 (GlcNAc)1 (Ser/Thr)1. UDP-D-galactose + G00031 <=> UDP + G00032 (R07628, EC 2.4.1.-). Catalysed by beta-1,4-galactosyltransferase 5: B4GALT5 (118881703).

This pathway is Mucin type O-glycan biosynthesis - Balaenoptera musculus (blue whale).
KEGG pathway bmus00512
Class: Metabolism > Glycan biosynthesis and metabolism

Modules complete in this genome:
O-glycan biosynthesis, mucin type core (M00056)
